Organism: Oryza sativa ssp. indica
Source: MapMan bin assignment (PLAZA 5.0)

Genes assigned to this bin (1):
- OsR498G0305226500.01

MapMan bin: Coenzyme metabolism > chlorophyll metabolism > chlorophyll catabolism > PAO-phyllobilin pathway > pheophorbide a oxygenase (PAO)
Identifier: 7.13.2.5.3
Parent bin: Coenzyme metabolism > chlorophyll metabolism > chlorophyll catabolism > PAO-phyllobilin pathway
